FAD biosynthesis in Porphyromonas macacae

Class: Cofactor biosynthesis. Proteins placed by automatic annotation (unreviewed entries).

Sub-pathway: FAD from FMN
Step 1 of 1: FAD synthase (EC 2.7.7.2); riboflavin kinase (EC 2.7.1.26). Genes: HQ47_06580 (A0A0A2EBU7)
  FMN + ATP + H(+) = FAD + diphosphate [RHEA:17237]
  riboflavin + ATP = FMN + ADP + H(+) [RHEA:14357]
